Pathway: Tyrosine metabolism - Segatella oris
KEGG pathway poc00350
Organism: Segatella oris (Prokaryotes > Bacteria > Bacteroidota > Segatella)
Derived from the reference map by orthology, which does not show that the pathway is active here.
Class: Metabolism > Amino acid metabolism

Reactions:
L-Tyrosine <=> 3-(4-Hydroxyphenyl)pyruvate. L-Tyrosine + 2-Oxoglutarate <=> 3-(4-Hydroxyphenyl)pyruvate + L-Glutamate (R00734, EC 2.6.1.1, 2.6.1.9). Catalysed by aspartate aminotransferase: aspC (NCTC13071_01799), NCTC13071_02327; histidinol-phosphate aminotransferase: hisC (NCTC13071_01592).

Compounds on the reference map, across all species:
Pyruvate; Succinate; L-Tyrosine; Fumarate; Phenol; Acetoacetate; Succinate semialdehyde; 3,4-Dihydroxy-L-phenylalanine; Tyramine; Hydroquinone; Homogentisate; L-Noradrenaline; 2,5-Dihydroxybenzoate; 4-Hydroxyphenylacetate; L-Adrenaline; 4-Coumarate; Dopaquinone; 4-Maleylacetoacetate; 3,5-Diiodo-L-tyrosine; 4-Fumarylacetoacetate; 3,4-Dihydroxyphenylacetate; 3-(4-Hydroxyphenyl)pyruvate; Maleic acid; L-Dopachrome; Thyroxine; Rosmarinate; Maleylpyruvate; N-Methyltyramine; Triiodothyronine; 3-Fumarylpyruvate; 3-Iodo-L-tyrosine; 2-Oxohept-3-enedioate; 4-Chlorophenylacetate; Dopamine; 4-Hydroxyphenylacetaldehyde; (R)-3-(4-Hydroxyphenyl)lactate; 3,4-Dihydroxyphenylacetaldehyde; 3-(3,4-Dihydroxyphenyl)pyruvate; 5-Carboxy-2-oxohept-3-enedioate; 5,6-Dihydroxyindole-2-carboxylate; 5-Carboxymethyl-2-hydroxymuconate; 3-Amino-3-(4-hydroxyphenyl)propanoate; 2-Hydroxy-5-carboxymethylmuconate semialdehyde; 4-(L-Alanin-3-yl)-2-hydroxy-cis,cis-muconate 6-semialdehyde; 5-(L-Alanin-3-yl)-2-hydroxy-cis,cis-muconate 6-semialdehyde; 4-Hydroxyphenylacetyl-CoA; 2-Hydroxy-3-(4-hydroxyphenyl)propenoate; 3,4-Dihydroxyphenylethyleneglycol; 3,4-Dihydroxymandelaldehyde; 5,6-Dihydroxyindole; Indole-5,6-quinone; 3,4-Dihydroxymandelate; 3-Methoxy-4-hydroxyphenylacetaldehyde; Homovanillate; 3-Methoxy-4-hydroxyphenylglycolaldehyde; 3-Methoxy-4-hydroxymandelate; Gentisate aldehyde; 3-Methoxytyramine; L-Metanephrine; L-Normetanephrine; 3-Hydroxyphenylacetate; 3-Methoxy-4-hydroxyphenylethyleneglycol; 4-Hydroxyphenylacetylglutamic acid; p-Hydroxyphenylacetylglycine; 2-Hydroxyhepta-2,4-dienedioate; 2-Carboxy-2,3-dihydro-5,6-dihydroxyindole; 4-Hydroxyphenylethanol; Salidroside; Stizolobate; Stizolobinate; Hordenine; 2,4-Dihydroxyhept-2-enedioate; 3,4-Dihydroxyphenylpropanoate; Cysteinyldopa; Phaeomelanin; Eumelanin; 5,6-Indolequinone-2-carboxylic acid; (R)-3-(3,4-Dihydroxyphenyl)lactate; Atromentin

Related pathways:
Citrate cycle (TCA cycle); Phenylalanine metabolism; Phenylalanine, tyrosine and tryptophan biosynthesis; Pyruvate metabolism; Butanoate metabolism
